NAD(+) biosynthesis in Candidatus Methanohalarchaeum thermophilum

Class: Cofactor biosynthesis. Proteins placed by automatic annotation (unreviewed entries).

Sub-pathway: NAD(+) from deamido-NAD(+) (ammonia route)
Step 1 of 1: NAD(+) synthase (EC 6.3.1.5). Genes: nadE (BTN85_1910, A0A1Q6DSF9)
  deamido-NAD(+) + NH4(+) + ATP = AMP + diphosphate + NAD(+) + H(+) [RHEA:21188]

Sub-pathway: NAD(+) from nicotinamide D-ribonucleotide
Step 1 of 1: nicotinamide-nucleotide adenylyltransferase (EC 2.7.7.1). Genes: BTN85_0083 (A0A1Q6DTA6)
  beta-nicotinamide D-ribonucleotide + ATP + H(+) = diphosphate + NAD(+) [RHEA:21360]

Sub-pathway: nicotinate D-ribonucleotide from nicotinate
Step 1 of 1: nicotinate phosphoribosyltransferase (EC 6.3.4.21). Genes: BTN85_0344 (A0A1Q6DU54)
  5-phospho-alpha-D-ribose 1-diphosphate + nicotinate + ATP + H2O = nicotinate beta-D-ribonucleotide + ADP + phosphate + diphosphate [RHEA:36163]
